Organism: Zea mays CML277
Source: MaizeGDB_E2P2_CML277 E2P2 pathway table (computationally predicted pathway/genome database)

Reaction steps:
1. Cd2+ [in] + ATP [in] + H2O [in] => Cd2+ [out] + ADP [in] + phosphate [in] + H+ [in] (EC 7.2.2.21)
   enzyme: Cd(2+)-exporting ATPase, encoded by Zm00024ab096720, Zm00024ab096730, Zm00024ab230130, Zm00024ab309320

Genes (4): Zm00024ab096720, Zm00024ab096730, Zm00024ab230130, Zm00024ab309320

Pathway name: cadmium transport I

Identifier: PWY-6213
Pathway class: Transport
Evidence in the reference record: experimental
References: PMID 15013746

Summary (from the reference record of this pathway):
Note: The existence of this pathway has been computationally predicted in more than one plant species. The set of predicted target species can be identified by clicking on the computer icon in the upper right corner of the pathway page and reading the CURATOR11 references. Preliminary reviews by PMN curators, based on various criteria, indicate that the pathway might be relevant in the predicted target species. Nevertheless, experimental evidence to support the existence of this pathway in these species was not found through a literature scan. Summary from MetaCyc: Heavy metal transporters are involved acquisition and compartmentation, metal absorption and detoxication. In food crops and economically important plants the excess accumulation of heavy metals is a severe problem and affects yields. On the other hand plants are used to remove excess metal contamination from soils in a process called bioremediation [PMID 15013746]. This pathway describes the transporter involved in the transport of Cd2+.
